Organism: Chlorocebus sabaeus
Source: Rat Genome Database Pathway Ontology annotations
Evidence codes: ISO sequence orthology

Genes annotated directly (3):
- SLC6A2 (solute carrier family 6 member 2): ISO from SMPDB
- SLC6A4 (solute carrier family 6 member 4): ISO from SMPDB
- CYP2D6 (cytochrome P450 family 2 subfamily D member 6): ISO from SMPDB

Pathway: desipramine pharmacokinetics pathway
The pathway of processing - absorption, distribution, metabolism or elimination - of desipramine. Genetic variations can result in changes in the availability of the drug.
Identifier: PW:0002089
Parent terms: is a desipramine drug pathway
